L-valine biosynthesis in Aquibium oceanicum

Class: Amino-acid biosynthesis. Proteins placed by automatic annotation (unreviewed entries).

Sub-pathway: L-valine from pyruvate
Step 1 of 4: acetolactate synthase (EC 2.2.1.6). Genes: BSQ44_13565 (A0A1L3SS98), BSQ44_13555 (A0A1L3SSB0)
  2 pyruvate + H(+) = (2S)-2-acetolactate + CO2 [RHEA:25249]
Step 2 of 4: ketol-acid reductoisomerase (NADP(+)) (EC 1.1.1.86); ketol-acid reductoisomerase [NAD(P)(+)] (EC 1.1.1.383). Genes: ilvC (BSQ44_15975, A0A1L3STG6)
  (2R)-2,3-dihydroxy-3-methylbutanoate + NADP(+) = (2S)-2-acetolactate + NADPH + H(+) [RHEA:22068]
  (2R,3R)-2,3-dihydroxy-3-methylpentanoate + NADP(+) = (S)-2-ethyl-2-hydroxy-3-oxobutanoate + NADPH + H(+) [RHEA:13493]
Step 3 of 4: dihydroxy-acid dehydratase (EC 4.2.1.9). Genes: ilvD (BSQ44_21700, A0A1L3SWL9)
  (2R,3R)-2,3-dihydroxy-3-methylpentanoate = (S)-3-methyl-2-oxopentanoate + H2O [RHEA:27694]
  (2R)-2,3-dihydroxy-3-methylbutanoate = 3-methyl-2-oxobutanoate + H2O [RHEA:24809]
Step 4 of 4: branched-chain-amino-acid transaminase (EC 2.6.1.42). Genes: ilvE (BSQ44_18285, A0A1L3SUN5)
  L-leucine + 2-oxoglutarate = 4-methyl-2-oxopentanoate + L-glutamate [RHEA:18321]
  L-valine + 2-oxoglutarate = 3-methyl-2-oxobutanoate + L-glutamate [RHEA:24813]
  L-isoleucine + 2-oxoglutarate = (S)-3-methyl-2-oxopentanoate + L-glutamate [RHEA:24801]
Step 4 of 4: branched-chain-amino-acid transaminase (EC 2.6.1.42). Genes: BSQ44_18535 (A0A1L3SUW4)
  L-isoleucine + 2-oxoglutarate = (S)-3-methyl-2-oxopentanoate + L-glutamate [RHEA:24801]
  L-leucine + 2-oxoglutarate = 4-methyl-2-oxopentanoate + L-glutamate [RHEA:18321]
  L-valine + 2-oxoglutarate = 3-methyl-2-oxobutanoate + L-glutamate [RHEA:24813]
